Proteasomal Pup-dependent pathway in Mycobacterium bohemicum

Class: Protein degradation. Proteins placed by automatic annotation (unreviewed entries).

Other members. Genes: pafA (AWB93_11360, A0A1X1R3Y5), prcB (AWB93_11350, A0A1X1R3Y9), AWB93_11340 (A0A1X1R454), prcA (AWB93_11355, A0A1X1R470), pup (AWB93_11345, A0A1X1R4F9)
